Pathway: Carbon fixation in photosynthetic organisms - Mycoplasma yeatsii
KEGG pathway myt00710
Organism: Mycoplasma yeatsii (Prokaryotes > Bacteria > Mycoplasmatota > Mycoplasma)
The steps and any description are KEGG's general ones. This genome's genes are matched to them by orthology.
Class: Metabolism > Energy metabolism

Reductive pentose phosphate cycle (Calvin cycle) (module M00165, partly present)
(1) CO2 + D-Ribulose 1,5-bisphosphate => 3-Phospho-D-glycerate. Reaction R00024. No gene is listed for this step.
(2) 3-Phospho-D-glycerate => 3-Phospho-D-glyceroyl phosphate. ATP + 3-Phospho-D-glycerate <=> ADP + 3-Phospho-D-glyceroyl phosphate (R01512, EC 2.7.2.3). Catalysed by phosphoglycerate kinase: pgk (MYE_02810).
(3) 3-Phospho-D-glyceroyl phosphate => D-Glyceraldehyde 3-phosphate. D-Glyceraldehyde 3-phosphate + Orthophosphate + NAD+ <=> 3-Phospho-D-glyceroyl phosphate + NADH + H+ (R01061, EC 1.2.1.12). Catalysed by glyceraldehyde 3-phosphate dehydrogenase (phosphorylating): gap (MYE_02815).
(4) D-Glyceraldehyde 3-phosphate <=> Glycerone phosphate (R01015, EC 5.3.1.1). Catalysed by triosephosphate isomerase (TIM): tpi (MYE_02930).
(5) D-Glyceraldehyde 3-phosphate + Glycerone phosphate => D-Fructose 1,6-bisphosphate. D-Fructose 1,6-bisphosphate <=> Glycerone phosphate + D-Glyceraldehyde 3-phosphate (R01068, EC 4.1.2.13). Catalysed by fructose-bisphosphate aldolase, class II: fba (MYE_03750).
(6) D-Fructose 1,6-bisphosphate => D-Fructose 6-phosphate. Reaction R00762. No gene is listed for this step.
(7) D-Fructose 6-phosphate + D-Glyceraldehyde 3-phosphate <=> D-Erythrose 4-phosphate + D-Xylulose 5-phosphate (R01067, EC 2.2.1.1). Catalysed by transketolase: tkt (MYE_01190).
(8) D-Erythrose 4-phosphate + Glycerone phosphate => Sedoheptulose 1,7-bisphosphate. Sedoheptulose 1,7-bisphosphate <=> Glycerone phosphate + D-Erythrose 4-phosphate (R01829, EC 4.1.2.13). Catalysed by fructose-bisphosphate aldolase, class II: fba.
(9) From the product of step 7: D-Erythrose 4-phosphate + D-Fructose 6-phosphate => Sedoheptulose 7-phosphate + D-Glyceraldehyde 3-phosphate. Reaction R08575. No gene is listed for this step.
(10) From the product of step 8: Sedoheptulose 1,7-bisphosphate => Sedoheptulose 7-phosphate. Reaction R01845. No gene is listed for this step.
(11) Sedoheptulose 7-phosphate + D-Glyceraldehyde 3-phosphate <=> D-Ribose 5-phosphate + D-Xylulose 5-phosphate (R01641, EC 2.2.1.1). Catalysed by transketolase: tkt.
(12) D-Ribose 5-phosphate <=> D-Ribulose 5-phosphate (R01056, EC 5.3.1.6). Catalysed by ribose 5-phosphate isomerase B: rpiB (MYE_00655).
(13) From the product of step 11: D-Xylulose 5-phosphate => D-Ribulose 5-phosphate. D-Ribulose 5-phosphate <=> D-Xylulose 5-phosphate (R01529, EC 5.1.3.1). Catalysed by ribulose-phosphate 3-epimerase: rpe (MYE_02760).
(14) D-Ribulose 5-phosphate => D-Ribulose 1,5-bisphosphate. Reaction R01523. No gene is listed for this step.
